A KEGG organism pathway
Organism: Flavobacterium pectinovorum (Prokaryotes > Bacteria > Bacteroidota > Flavobacterium)
Projected from a reference pathway through KEGG orthologs, so not all of it need apply to this organism.

Reactions:
- Succinate + Quinone => Fumarate + Hydroquinone. Quinone + Succinate <=> Hydroquinone + Fumarate (R02164, EC 1.3.5.1). Catalysed by succinate dehydrogenase flavoprotein subunit: Q1W71_15690; succinate dehydrogenase iron-sulfur subunit: Q1W71_15685; succinate dehydrogenase cytochrome b subunit: Q1W71_15695.
- Ubiquinone + NADH + H+ => Ubiquinol + NAD+. Ubiquinone + NADH + H+ + 4 H+ <=> Ubiquinol + NAD+ + 4 H+ (R11945, EC 7.1.1.2). Catalysed by NADH-quinone oxidoreductase subunit A: Q1W71_18415; NADH-quinone oxidoreductase subunit B: Q1W71_18410; NADH-quinone oxidoreductase subunit C: Q1W71_18405; NADH-quinone oxidoreductase subunit D: Q1W71_18400; NADH-quinone oxidoreductase subunit E: Q1W71_18395; NADH-quinone oxidoreductase subunit F: nuoF (Q1W71_18390); NADH-quinone oxidoreductase subunit G: Q1W71_18385; NADH-quinone oxidoreductase subunit H: nuoH (Q1W71_18380); NADH-quinone oxidoreductase subunit I: Q1W71_18375; NADH-quinone oxidoreductase subunit J: Q1W71_18370; NADH-quinone oxidoreductase subunit K: nuoK (Q1W71_18365); NADH-quinone oxidoreductase subunit L: nuoL (Q1W71_18360); NADH-quinone oxidoreductase subunit M: Q1W71_18355; NADH-quinone oxidoreductase subunit N: Q1W71_18350.

Other genes on the map:
- Q1W71_04715: NAD(P)/FAD-dependent oxidoreductase [K03885; EC 1.6.5.9]
- cyoE (Q1W71_20560): heme o synthase [K02257; EC 2.5.1.141]
- Q1W71_20575: cytochrome C oxidase subunit IV family protein [K02277; EC 7.1.1.9]
- Q1W71_20565: cytochrome c oxidase subunit 3 [K02276; EC 7.1.1.9]
- Q1W71_20570: cytochrome c oxidase subunit 3 [K02276; EC 7.1.1.9]
- Q1W71_20500: cbb3-type cytochrome c oxidase subunit I [K02274; EC 7.1.1.9]
- Q1W71_20495: cytochrome c oxidase subunit II [K02275; EC 7.1.1.9]
- Q1W71_10615: COX15/CtaA family protein [K02259; EC 1.17.99.9]
- ccoN (Q1W71_00720): cytochrome-c oxidase, cbb3-type subunit I [K15862; EC 7.1.1.9]
- Q1W71_00725: CcoQ/FixQ family Cbb3-type cytochrome c oxidase assembly chaperone [K00407]
- Q1W71_00730: cbb3-type cytochrome c oxidase N-terminal domain-containing protein [K00406]
- Q1W71_10460: cytochrome ubiquinol oxidase subunit I [K00425; EC 7.1.1.7]
- cydB (Q1W71_10455): cytochrome d ubiquinol oxidase subunit II [K00426; EC 7.1.1.7]
- Q1W71_17025: c-type cytochrome [K08738]
- atpA (Q1W71_17520): F0F1 ATP synthase subunit alpha [K02111; EC 7.1.2.2, 7.2.2.1]
- atpD (Q1W71_16435): F0F1 ATP synthase subunit beta [K02112; EC 7.1.2.2, 7.2.2.1]
- atpG (Q1W71_17525): ATP synthase F1 subunit gamma [K02115]
- atpH (Q1W71_17515): ATP synthase F1 subunit delta [K02113]
- Q1W71_16430: F0F1 ATP synthase subunit epsilon [K02114]
- atpB (Q1W71_17500): F0F1 ATP synthase subunit A [K02108]
- Q1W71_17510: F0F1 ATP synthase subunit B [K02109]
- atpE (Q1W71_17505): ATP synthase F0 subunit C [K02110]
- Q1W71_19665: inorganic diphosphatase [K01507; EC 3.6.1.1]
- ppk1 (Q1W71_05445): polyphosphate kinase 1 [K00937; EC 2.7.4.1]
- ppk1 (Q1W71_08655): polyphosphate kinase 1 [K00937; EC 2.7.4.1]

Name of this pathway: Oxidative phosphorylation - Flavobacterium pectinovorum
KEGG pathway fpec00190
Class: Metabolism > Energy metabolism

Modules complete in this genome:
- Cytochrome c oxidase, cbb3-type (M00156)
- NADH:quinone oxidoreductase, prokaryotes (M00144)
- Cytochrome c oxidase, prokaryotes (M00155)
- F-type ATPase, prokaryotes and chloroplasts (M00157)
